Organism: Haliaeetus albicilla. Proteins placed by automatic annotation (unreviewed entries).

Sub-pathway: pyridoxine 5'-phosphate from D-erythrose 4-phosphate
Step 3 of 5: phosphoserine transaminase (EC 2.6.1.52). Genes: Psat1 (HALALB_R01441, A0A7K7NNX8)
  O-phospho-L-serine + 2-oxoglutarate = 3-phosphooxypyruvate + L-glutamate [RHEA:14329]

Pathway: pyridoxine 5'-phosphate biosynthesis (cofactor biosynthesis) in Haliaeetus albicilla.
